Organism: Marchantia polymorpha
Source: MapMan bin assignment (MapMan store resource 538)

Genes assigned to this bin (3):
- mapoly0012s0016
- mapoly0142s0037
- mapoly0142s0042

MapMan bin: Protein modification > glycosylation > N-linked glycosylation > dolichol-phosphate biosynthesis > dehydro-dolichyl diphosphate synthase (DPS)
Identifier: 18.1.1.1.2
Parent bin: Protein modification > glycosylation > N-linked glycosylation > dolichol-phosphate biosynthesis
